One subsystem of AGORA2 Bacteroides xylanisolvens ERR2230096, a genome-scale metabolic model of Bacteroides xylanisolvens ERR2230096, version 2.01: 12 reactions and 11 genes.

reaction | equation | compartment | EC | gene rule | PMID
3,4-Dihydroxy-2-butanone-4-phosphate synthase | D-ribulose 5-phosphate(2-) -> 3,4-dihydroxy-2-butanone 4-phosphate + Formate + H+ | cytosol | 4.1.99.12 | ERR2230096.contigs.RAST.CDS.2828 and ERR2230096.contigs.RAST.CDS.2828 | -
riboflavin synthase | 4-(1-D-Ribitylamino)-5-aminouracil + 3,4-dihydroxy-2-butanone 4-phosphate -> 6,7-Dimethyl-8-(1-D-ribityl)lumazine + 2 H2O + phosphate | cytosol | 2.5.1.9 | ERR2230096.contigs.RAST.CDS.279 | -
riboflavin synthase | 2 6,7-Dimethyl-8-(1-D-ribityl)lumazine -> 4-(1-D-Ribitylamino)-5-aminouracil + Riboflavin | cytosol | 2.5.1.9 | ERR2230096.contigs.RAST.CDS.1192 | -
Riboflavin Kinase | ATP + Riboflavin -> ADP + FMN + H+ | cytosol | 2.7.1.26 | ERR2230096.contigs.RAST.CDS.2029 and ERR2230096.contigs.RAST.CDS.2029 | -
FMN Adenylyltransferase | ATP + FMN + H+ -> FAD + Diphosphate | cytosol | 2.7.7.2 | ERR2230096.contigs.RAST.CDS.2029 and ERR2230096.contigs.RAST.CDS.2029 | -
Ferroxidase | 4 Fe2+ + 4 H+ + O2 -> 4 Fe3+ + 2 H2O | cytosol | 1.16.3.1 | ERR2230096.contigs.RAST.CDS.3852 | -
GTP cyclohydrolase II | GTP + 3 H2O -> 2,5-Diamino-6-hydroxy-4-(5-phosphoribosylamino)-pyrimidine + Formate + 2 H+ + Diphosphate | cytosol | 3.5.4.25 | ERR2230096.contigs.RAST.CDS.2828 | -
diaminohydroxyphosphoribosylaminopyrimidine deaminase | 2,5-Diamino-6-hydroxy-4-(5-phosphoribosylamino)-pyrimidine + H2O + H+ -> 5-Amino-6-(5-phosphoribosylamino)uracil + Ammonium | cytosol | 3.5.4.26 | ERR2230096.contigs.RAST.CDS.2442 and ERR2230096.contigs.RAST.CDS.2442 | -
5-amino-6-(5-phosphoribosylamino)uracil reductase | 5-Amino-6-(5-phosphoribosylamino)uracil + H+ + NADPH -> 5-Amino-6-(5-phosphoribitylamino)uracil + NADP+ | cytosol | 1.1.1.193 | ERR2230096.contigs.RAST.CDS.2442 | -
pyrimidine phosphatase | 5-Amino-6-(5-phosphoribitylamino)uracil + H2O -> 4-(1-D-Ribitylamino)-5-aminouracil + phosphate | cytosol | 3.1.3.- | - | -
GTP diphosphokinase | ATP + GTP -> AMP + Guanosine 3-diphosphate 5-triphosphate + H+ | cytosol | 2.7.6.5 | ERR2230096.contigs.RAST.CDS.2295 or ERR2230096.contigs.RAST.CDS.1857 | -
5-Nucleotidase (dTMP) | H2O + NMN -> phosphate + N-Ribosylnicotinamide | cytosol | 3.1.3.35, 3.1.3.5, 3.1.3.89 | ERR2230096.contigs.RAST.CDS.1094 or ERR2230096.contigs.RAST.CDS.1093 or ERR2230096.contigs.RAST.CDS.431 | -

Subsystem: Vitamin B2 metabolism